Carnitine biosynthesis in Lomentospora prolificans

Class: Amine and polyamine biosynthesis. Proteins placed by automatic annotation (unreviewed entries).

Other members. Genes: jhhlp_008600 (A0A2N3MYH8)
